Organism: Microbotryum saponariae. Proteins placed by automatic annotation (unreviewed entries).

Other members. Genes: BZ3500_MVSOF-1268-A1-R1_CHR2-1G04200 (A0A2X0KFE2)

Pathway: nitrate reduction (assimilation) (nitrogen metabolism) in Microbotryum saponariae.
